Pathway: Polyketide sugar unit biosynthesis - Okeanomitos corallinicola
KEGG pathway ocf00523
Organism: Okeanomitos corallinicola (Prokaryotes > Bacteria > Cyanobacteriota > Okeanomitos)
Genes are placed on KEGG's reference pathway by orthology. The organism may not use every step.
Only part of this genome's gene assignments is listed here.
Class: Metabolism > Metabolism of terpenoids and polyketides

[dTDP-L-Rha biosynthesis, Glc-1P => dTDP-L-Rha (module M00793, complete in this genome)]
(1) D-Glucose 1-phosphate => dTDP-glucose. dTTP + D-Glucose 1-phosphate <=> Diphosphate + dTDP-glucose (R02328, EC 2.7.7.24). Catalysed by glucose-1-phosphate thymidylyltransferase: rfbA (WJM97_00955).
(2) dTDP-glucose => dTDP-4-oxo-6-deoxy-D-glucose. dTDP-glucose <=> dTDP-4-oxo-6-deoxy-D-glucose + H2O (R06513, EC 4.2.1.46). Catalysed by dTDP-glucose 4,6-dehydratase: rfbB (WJM97_00950).
(3) dTDP-4-oxo-6-deoxy-D-glucose <=> dTDP-4-dehydro-beta-L-rhamnose (R06514, EC 5.1.3.13). Catalysed by dTDP-4-dehydrorhamnose 3,5-epimerase: rfbC (WJM97_00960), rfbC (WJM97_06640).
(4) dTDP-4-dehydro-beta-L-rhamnose => dTDP-L-rhamnose. dTDP-L-rhamnose + NADP+ <=> dTDP-4-dehydro-beta-L-rhamnose + NADPH + H+ (R02777, EC 1.1.1.133). Catalysed by dTDP-4-dehydrorhamnose reductase: rfbD (WJM97_00965).

[Modules complete in this genome]
* dTDP-L-Rha biosynthesis, Glc-1P => dTDP-L-Rha (M00793)
